A KEGG organism pathway
Organism: Agrilus planipennis (emerald ash borer) (Eukaryotes > Animals > Insects > Coleoptera)
Genes are placed on KEGG's reference pathway by orthology. The organism may not use every step.

## Genes
* Dhc64C (108738144): dynein heavy chain, cytoplasmic [K10413]
* btv (108740388): cytoplasmic dynein 2 heavy chain 1 [K10414]
* 108733667: cytoplasmic dynein 1 intermediate chain [K10415]
* Dlic (108732895): cytoplasmic dynein 1 light intermediate chain 2 [K10416]
* 108738757: dynein light chain roadblock-type 2-like [K10419]
* 108738758: dynein light chain roadblock-type 2 [K10419]
* 108738294: dynein light chain Tctex-type-like [K10420]
* Dhc62B (108738178): LOW QUALITY PROTEIN: dynein heavy chain 12, axonemal [K10408]
* Dhc98D (108735463): dynein heavy chain 10, axonemal [K10408]
* kl-2 (108736202): dynein heavy chain 2, axonemal-like [K10408]
* kl-3 (108732721): dynein heavy chain 8, axonemal [K10408]
* Dhc1 (108736619): dynein heavy chain 5, axonemal [K10408]
* 112904598: dynein beta chain, ciliary-like [K10408]
* 108739688: dynein heavy chain 7, axonemal-like [K10408]
* Dhc36C (108739690): dynein heavy chain 7, axonemal [K10408]
* Dhc16F (108743368): dynein heavy chain 6, axonemal [K10408]
* Dhc93AB (108738510): dynein beta chain, ciliary [K10408]
* 108741492: dynein heavy chain 1, axonemal-like [K10408]
* 108743358: dynein beta chain, ciliary [K10408]
* Dnah3 (108735307): dynein heavy chain 3, axonemal isoform X2 [K10408]
* 108740324: dynein intermediate chain 2, ciliary [K10409]
* 108744252: dynein intermediate chain 3, ciliary-like isoform X1 [K11143]
* 108744175: dynein intermediate chain 3, ciliary-like [K11143]
* mmm (108741786): WD repeat-containing protein 63 [K24722]
* 108741857: WD repeat-containing protein 78-like [K24723]
* Dnali1 (108740056): 33 kDa inner dynein arm light chain, axonemal [K10410]
* ODA-Dnal1 (108733533): dynein light chain 1, axonemal [K10411]
* 108732344: dynein light chain 4, axonemal [K10412]
* DCTN1-p150 (108743520): dynactin subunit 1 [K04648]
* DCTN2-p50 (108733591): dynactin subunit 2 [K10424]
* 112905845: uncharacterized protein LOC112905845 [K10425]
* 108743696: uncharacterized protein LOC108743696 [K10425]
* DCTN4-p62 (108735148): dynactin subunit 4 [K10426]
* 112904136: dynactin subunit 5-like [K10427]
* 108741650: dynactin subunit 5 [K10427]
* 112905169: dynactin subunit 6-like [K10428]
* 108743192: dynactin subunit 6 [K10428]
* Arp1 (108738809): actin-related protein 1 [K16575]
* Arp10 (108743126): actin-related protein 10 isoform X1 [K16576]
* cpa (108743190): F-actin-capping protein subunit alpha [K10364]
* cpb (108732596): F-actin-capping protein subunit beta [K10365]
* 108742927: bicaudal D-related protein homolog [K16756]
* 108743352: tubulin alpha-1 chain-like [K07374]
* 108743415: tubulin alpha-1 chain-like isoform X1 [K07374]
* 108735746: tubulin alpha chain-like [K07374]
* 108741411: tubulin alpha-1 chain-like [K07374]
* 108741413: tubulin alpha-1 chain-like isoform X1 [K07374]
* 108738648: tubulin alpha-1C chain [K07374]
* 112904515: tubulin alpha-8 chain-like [K07374]
* 108741644: tubulin alpha-2 chain-like [K07374]
* 108741645: tubulin alpha-1 chain-like [K07374]
* 108732285: tubulin alpha-1 chain-like [K07374]
* 108732286: tubulin alpha-8 chain-like [K07374]
* 108743416: tubulin alpha-1 chain-like [K07374]
* 108743731: tubulin alpha-1 chain-like [K07374]
* 108739629: tubulin alpha-1 chain [K07374]
* 112904966: tubulin beta chain [K07375]
* 112904972: tubulin beta-3 chain [K07375]
* 108738277: tubulin beta chain [K07375]
* 108738295: tubulin beta-1 chain [K07375]
* 108738306: tubulin beta-1 chain [K07375]
* 108740907: tubulin beta chain-like isoform X1 [K07375]
* 108742791: tubulin beta chain [K07375]
* 108744892: tubulin gamma-1 chain-like [K10389]
* 108744890: tubulin gamma-1 chain-like [K10389]
* 108734677: tubulin epsilon chain-like [K10391]
* Khc (108737672): kinesin heavy chain [K10396; EC 5.6.1.3]
* Klc (108733253): kinesin light chain isoform X1 [K10407]
* Klp64D (108739908): kinesin-like protein KIF3A [K10394]
* Klp68D (108740331): kinesin-like protein Klp68D isoform X1 [K20196]
* Kap3 (108736578): kinesin-associated protein 3 isoform X1 [K25388]
* Kif3C (108735857): kinesin-like protein KIF17 isoform X1 [K20198]
* unc-104 (108741987): kinesin-like protein unc-104 isoform X1 [K10392]
* Khc-73 (108740540): kinesin-like protein KIF13A isoform X1 [K17914]
* 108738275: mediator of RNA polymerase II transcription subunit 15-like [K17914]
* 108739485: kinesin heavy chain-like [K17916]
* 108743281: chromosome-associated kinesin KIF4A isoform X1 [K10395]
* Klp31E (108739280): kinesin-like protein KIF21A isoform X1 [K24185]
* Klp61F (108743471): kinesin-like protein Klp61F [K10398]
* sub (108737467): kinesin-like protein subito [K10402]
* pav (112906369): kinesin-like protein KIF23 [K17387]
* 108734645: kinesin-like protein KIF18A isoform X1 [K10401]
* 112903866: kinesin-like protein KIF18A [K10401]
* 108740058: kinesin-like protein KIF19 isoform X1 [K26157]
* 108736669: kinesin heavy chain-like isoform X1 [K10397]
* 108734179: uncharacterized protein LOC108734179 isoform X2 [K10397]
* 108744840: kinesin-like protein CG14535 isoform X1 [K10404]
* 108742316: kinesin-like protein Klp10A isoform X1 [K10393]
* 108738271: kinesin-like protein Klp10A isoform X1 [K10393]
* 108736252: protein claret segregational-like [K10405; EC 5.6.1.4]
* 108733090: myosin-IB [K10356]
* Myo95E (108737363): unconventional myosin-Ib [K10356]
* Myo31DF (108732623): myosin-IA isoform X1 [K10356]
* ninaC (108739215): neither inactivation nor afterpotential protein C isoform X1 [K08834; EC 2.7.11.1]
* didum (108736938): unconventional myosin-Va [K10357]
* 108732332: myosin heavy chain 95F-like [K10358]
* jar (108732304): myosin heavy chain 95F isoform X1 [K10358]
* 108732938: myosin-VIIa isoform X1 [K10359]
* 108740716: myosin-VIIa-like [K10359]
* 108733379: unconventional myosin-IXa isoform X1 [K10360]
* 108737802: unconventional myosin-XV [K10361]
* Mhcl (108734519): unconventional myosin-XVIIIa isoform X3 [K10362]
* Mhc (108734887): myosin heavy chain, muscle isoform X1 [K17751]
* zip (108744086): myosin heavy chain, non-muscle isoform X1 [K10352]
* Mlc-c (108742518): myosin-2 essential light chain isoform X1 [K12751]
* sqh (108733685): myosin regulatory light chain sqh [K12757]
* 108735253: actin-5C [K05692]
* 108745166: actin, muscle [K05692]
* 108744249: actin, muscle [K05692]
* TpnT (108737888): troponin T isoform X1 [K12046]
* 108735712: tropomyosin-1 isoform X1 [K10373]
* 108735660: myosin heavy chain, muscle isoform X1 [K10373]

The pathway described above: Motor proteins - Agrilus planipennis (emerald ash borer)
KEGG pathway apln04814
Class: Cellular Processes > Cell motility
